A KEGG organism pathway
Organism: Rhinolophus hipposideros (lesser horseshoe bat) (Eukaryotes > Animals > Mammals > Chiroptera)
Projected from a reference pathway through KEGG orthologs, so not all of it need apply to this organism.
Only part of this genome's gene assignments is listed here.

[Interactions and regulation (reference wiring, genes placed by orthology)]
- CREBBP/EP300 binds HIF1A.
- HIF1A induces expression of SLC2A1 and TGFB1/TGFB2/TGFB3.
- ARNT binds HIF1A.
- HGF activates MET.
- MET activates GAB1 by phosphorylation.
- MET activates GRB2.
- GRB2 activates SOS2/SOS1.
- GAB1 activates PIK3CA group (PIK3CA, PIK3CD, PIK3CB, PIK3R1, PIK3R2, LOC308500685), CRK/CRKL/LOC308505122, PTPN11/LOC308501149 and GRB2.
- PTPN11/LOC308501149 acts indirectly on MAPK1/MAPK3.
- CRK/CRKL/LOC308505122 activates RAPGEF1.
- RAPGEF1 activates RAP1B/LOC308503469.
- PIK3CA group acts indirectly on AKT2/AKT3/AKT1.
- AKT2/AKT3/AKT1 inhibits BAD.
- RAF1/ARAF activates MAP2K2 by phosphorylation.
- MAP2K2 activates MAPK1/MAPK3 by phosphorylation.
- CDC42/LOC308490717 activates PAK2/PAK3/PAK6.

[Genes]
- PIK3CA (308489018): phosphatidylinositol-4,5-bisphosphate 3-kinase catalytic subunit alpha/beta/delta [K00922; EC 2.7.1.153]
- PIK3CD (308501275): phosphatidylinositol-4,5-bisphosphate 3-kinase catalytic subunit alpha/beta/delta [K00922; EC 2.7.1.153]
- PIK3CB (308507213): phosphatidylinositol-4,5-bisphosphate 3-kinase catalytic subunit alpha/beta/delta [K00922; EC 2.7.1.153]
- FH (308493397): fumarate hydratase, class II [K01679; EC 4.2.1.2]
- BAD (308504277): Bcl-2-antagonist of cell death [K02158]
- PIK3R1 (308499960): phosphoinositide-3-kinase regulatory subunit alpha/beta/delta [K02649]
- LOC308500685 (308500685): phosphoinositide-3-kinase regulatory subunit alpha/beta/delta [K02649]
- PIK3R2 (308509166): phosphoinositide-3-kinase regulatory subunit alpha/beta/delta [K02649]
- SOS2 (308498430): son of sevenless [K03099]
- SOS1 (308505887): son of sevenless [K03099]
- RBX1 (308501740): E3 ubiquitin-protein ligase RBX1 [K03868; EC 2.3.2.32]
- VHL (308507301): von Hippel-Lindau disease tumor supressor [K03871]
- ELOC (308506844): elongin-C [K03872]
- ELOB (308493414): elongin-B [K03873]
- GRB2 (308489056): growth factor receptor-bound protein 2 [K04364]
- RAF1 (308507257): RAF proto-oncogene serine/threonine-protein kinase [K04366; EC 2.7.11.1]
- MAP2K2 (308508648): mitogen-activated protein kinase kinase 2 [K04369; EC 2.7.12.2]
- MAPK1 (308492400): mitogen-activated protein kinase 1/3 [K04371; EC 2.7.11.24]
- MAPK3 (308493891): mitogen-activated protein kinase 1/3 [K04371; EC 2.7.11.24]
- LOC308490717 (308490717): cell division control protein 42 [K04393]
- CDC42 (308501025): cell division control protein 42 [K04393]
- PAK2 (308488535): p21-activated kinase 2 [K04410; EC 2.7.11.1]
- CRK (308488887): C-crk adapter molecule crk [K04438]
- CRKL (308492129): C-crk adapter molecule crk [K04438]
- LOC308505122 (308505122): C-crk adapter molecule crk [K04438]
- AKT2 (308490466): RAC serine/threonine-protein kinase [K04456; EC 2.7.11.1]
- AKT3 (308493304): RAC serine/threonine-protein kinase [K04456; EC 2.7.11.1]
- AKT1 (308497689): RAC serine/threonine-protein kinase [K04456; EC 2.7.11.1]
- CREBBP (308493412): E1A/CREB-binding protein [K04498; EC 2.3.1.48]
- EP300 (308502650): E1A/CREB-binding protein [K04498; EC 2.3.1.48]
- MET (308493087): proto-oncogene tyrosine-protein kinase Met [K05099; EC 2.7.10.1]
- HGF (308510175): hepatocyte growth factor [K05460]
- PAK3 (308495562): p21-activated kinase 3 [K05733; EC 2.7.11.1]
- PAK6 (308498359): p21-activated kinase 6 [K05735; EC 2.7.11.1]
- RAPGEF1 (308504660): Rap guanine nucleotide exchange factor 1 [K06277]
- PTPN11 (308492214): tyrosine-protein phosphatase non-receptor type 11 [K07293; EC 3.1.3.48]
- LOC308501149 (308501149): tyrosine-protein phosphatase non-receptor type 11 [K07293; EC 3.1.3.48]
- SLC2A1 (308500446): MFS transporter, SP family, solute carrier family 2 (facilitated glucose transporter), member 1 [K07299]
- NRAS (308487838): GTPase NRas [K07828]
- RAP1B (308502696): Ras-related protein Rap-1B [K07836]
- LOC308503469 (308503469): Ras-related protein Rap-1B [K07836]
- HIF1A (308497319): hypoxia-inducible factor 1 alpha [K08268]
- ARAF (308494660): A-Raf proto-oncogene serine/threonine-protein kinase [K08845; EC 2.7.11.1]
- ARNT (308487495): aryl hydrocarbon receptor nuclear translocator [K09097]
- TFE3 (308494382): transcription factor E3 [K09105]
- GAB1 (308509580): GRB2-associated-binding protein 1 [K09593]
- TGFB1 (308490146): transforming growth factor beta-1 [K13375]
- TGFB2 (308493298): transforming growth factor beta-2 [K13376]
- TGFB3 (308497375): transforming growth factor beta-3 [K13377]

This pathway is Renal cell carcinoma - Rhinolophus hipposideros (lesser horseshoe bat).
KEGG pathway rhii05211
Class: Human Diseases > Cancer: specific types
